Organism: Gavia stellata. Proteins placed by automatic annotation (unreviewed entries).

Sub-pathway: 5-amino-1-(5-phospho-D-ribosyl)imidazole from N(2)-formyl-N(1)-(5-phospho-D-ribosyl)glycinamide
Step 2 of 2: phosphoribosylformylglycinamidine cyclo-ligase (EC 6.3.3.1); phosphoribosylamine--glycine ligase (EC 6.3.4.13); phosphoribosylglycinamide formyltransferase 1 (EC 2.1.2.2). Genes: N328_06859 (A0A093F7R0)
  2-formamido-N(1)-(5-O-phospho-beta-D-ribosyl)acetamidine + ATP = 5-amino-1-(5-phospho-beta-D-ribosyl)imidazole + ADP + phosphate + H(+) [RHEA:23032]
  5-phospho-beta-D-ribosylamine + glycine + ATP = N(1)-(5-phospho-beta-D-ribosyl)glycinamide + ADP + phosphate + H(+) [RHEA:17453]
  N(1)-(5-phospho-beta-D-ribosyl)glycinamide + (6R)-10-formyltetrahydrofolate = N(2)-formyl-N(1)-(5-phospho-beta-D-ribosyl)glycinamide + (6S)-5,6,7,8-tetrahydrofolate + H(+) [RHEA:15053]

Sub-pathway: IMP from 5-formamido-1-(5-phospho-D-ribosyl)imidazole-4-carboxamide
Step 1 of 1: IMP cyclohydrolase (EC 3.5.4.10); phosphoribosylaminoimidazolecarboxamide formyltransferase (EC 2.1.2.3). Genes: N328_03427 (A0A093FJV0)
  IMP + H2O = 5-formamido-1-(5-phospho-D-ribosyl)imidazole-4-carboxamide [RHEA:18445]
  (6R)-10-formyltetrahydrofolate + 5-amino-1-(5-phospho-beta-D-ribosyl)imidazole-4-carboxamide = 5-formamido-1-(5-phospho-D-ribosyl)imidazole-4-carboxamide + (6S)-5,6,7,8-tetrahydrofolate [RHEA:22192]
  10-formyldihydrofolate + 5-amino-1-(5-phospho-beta-D-ribosyl)imidazole-4-carboxamide = 5-formamido-1-(5-phospho-D-ribosyl)imidazole-4-carboxamide + 7,8-dihydrofolate [RHEA:59144]

Sub-pathway: N(1)-(5-phospho-D-ribosyl)glycinamide from 5-phospho-alpha-D-ribose 1-diphosphate
Step 1 of 2: amidophosphoribosyltransferase (EC 2.4.2.14). Genes: N328_09598 (A0A093FVD2)
  5-phospho-beta-D-ribosylamine + L-glutamate + diphosphate = 5-phospho-alpha-D-ribose 1-diphosphate + L-glutamine + H2O [RHEA:14905]

Pathway: IMP biosynthesis via de novo pathway (purine metabolism) in Gavia stellata.
